LCE2B: predicted functional interactions
Reactome functional interaction network. Organism: Homo sapiens.

LCE2B has a predicted functional interaction (classifier score) with CNFN (0.88), KRTAP5-9 (0.91), LCE1A (0.92), LCE1B (0.92), LCE1C (0.92), LCE1E (0.92), LCE1F (0.96), LCE2A (0.93), LCE2C (0.93), LCE2D (0.93), LCE3A (0.93), LCE3B (0.92), LCE3C (0.92), LCE3D (0.93), LCE4A (0.92), LCE5A (0.96).